CMP-3-deoxy-D-manno-octulosonate biosynthesis in Saltatorellus ferox

Class: Nucleotide-sugar biosynthesis. Proteins placed by automatic annotation (unreviewed entries).

Sub-pathway: CMP-3-deoxy-D-manno-octulosonate from 3-deoxy-D-manno-octulosonate and CTP
Step 1 of 1: 3-deoxy-manno-octulosonate cytidylyltransferase (EC 2.7.7.38). Genes: kpsU (Poly30_43330, A0A518EXG7)
  3-deoxy-alpha-D-manno-oct-2-ulosonate + CTP = CMP-3-deoxy-beta-D-manno-octulosonate + diphosphate [RHEA:23448]
